Peptidoglycan biosynthesis in Floccifex porci

Class: Cell wall biogenesis. Proteins placed by automatic annotation (unreviewed entries).

Member: D-alanine--D-alanine ligase (EC 6.3.2.4). Genes: ddl (FYJ50_02630, A0A7X2T3I7)
  2 D-alanine + ATP = D-alanyl-D-alanine + ADP + phosphate + H(+) [RHEA:11224]
Member: UDP-N-acetylmuramate dehydrogenase (EC 1.3.1.98). Genes: murB (FYJ50_09830, A0A7X2N4L4)
  UDP-N-acetyl-alpha-D-muramate + NADP(+) = UDP-N-acetyl-3-O-(1-carboxyvinyl)-alpha-D-glucosamine + NADPH + H(+) [RHEA:12248]
Member: glutamate racemase (EC 5.1.1.3). Genes: murI (FYJ50_04890, A0A7X2N2W7)
  L-glutamate = D-glutamate [RHEA:12813]
Member: UDP-N-acetylmuramoyl-L-alanine--D-glutamate ligase (EC 6.3.2.9). Genes: murD (FYJ50_07905, A0A7X2N402)
  UDP-N-acetyl-alpha-D-muramoyl-L-alanine + D-glutamate + ATP = UDP-N-acetyl-alpha-D-muramoyl-L-alanyl-D-glutamate + ADP + phosphate + H(+) [RHEA:16429]
Member: UDP-N-acetylglucosamine 1-carboxyvinyltransferase (EC 2.5.1.7). Genes: murA (FYJ50_03775, A0A7X2N2E5)
  phosphoenolpyruvate + UDP-N-acetyl-alpha-D-glucosamine = UDP-N-acetyl-3-O-(1-carboxyvinyl)-alpha-D-glucosamine + phosphate [RHEA:18681]
Member: UDP-N-acetylmuramoyl-tripeptide--D-alanyl-D-alanine ligase (EC 6.3.2.10). Genes: murF (FYJ50_02635, A0A7X2T2Z3)
  D-alanyl-D-alanine + UDP-N-acetyl-alpha-D-muramoyl-L-alanyl-gamma-D-glutamyl-meso-2,6-diaminopimelate + ATP = UDP-N-acetyl-alpha-D-muramoyl-L-alanyl-gamma-D-glutamyl-meso-2,6-diaminopimeloyl-D-alanyl-D-alanine + ADP + phosphate + H(+) [RHEA:28374]
Member: phospho-N-acetylmuramoyl-pentapeptide-transferase (EC 2.7.8.13). Genes: mraY (FYJ50_07900, A0A7X2N3Z7)
  UDP-N-acetyl-alpha-D-muramoyl-L-alanyl-gamma-D-glutamyl-meso-2,6-diaminopimeloyl-D-alanyl-D-alanine + di-trans,octa-cis-undecaprenyl phosphate = di-trans,octa-cis-undecaprenyl diphospho-N-acetyl-alpha-D-muramoyl-L-alanyl-D-glutamyl-meso-2,6-diaminopimeloyl-D-alanyl-D-alanine + UMP [RHEA:28386]
Member: undecaprenyldiphospho-muramoylpentapeptide beta-N-acetylglucosaminyltransferase (EC 2.4.1.227). Genes: murG (FYJ50_09825, A0A7X2N4N3)
  di-trans,octa-cis-undecaprenyl diphospho-N-acetyl-alpha-D-muramoyl-L-alanyl-D-glutamyl-meso-2,6-diaminopimeloyl-D-alanyl-D-alanine + UDP-N-acetyl-alpha-D-glucosamine = di-trans,octa-cis-undecaprenyl diphospho-[N-acetyl-alpha-D-glucosaminyl-(1->4)]-N-acetyl-alpha-D-muramoyl-L-alanyl-D-glutamyl-meso-2,6-diaminopimeloyl-D-alanyl-D-alanine + UDP + H(+) [RHEA:31227]
Member: lipid II isoglutaminyl synthase (glutamine-hydrolyzing) (EC 6.3.5.13); glutaminase (EC 3.5.1.2). Genes: gatD (FYJ50_01060, A0A7X2N1F2)
  beta-D-GlcNAc-(1->4)-Mur2Ac(oyl-L-Ala-gamma-D-Glu-L-Lys-D-Ala-D-Ala)-di-trans,octa-cis-undecaprenyl diphosphate + L-glutamine + ATP + H2O = beta-D-GlcNAc-(1->4)-Mur2Ac(oyl-L-Ala-D-isoglutaminyl-L-Lys-D-Ala-D-Ala)-di-trans,octa-cis-undecaprenyl diphosphate + L-glutamate + ADP + phosphate + H(+) [RHEA:57928]
  L-glutamine + H2O = L-glutamate + NH4(+) [RHEA:15889]
Member: lipid II isoglutaminyl synthase (glutamine-hydrolyzing) (EC 6.3.5.13). Genes: murT (FYJ50_01055, A0A7X2N1I1)
  beta-D-GlcNAc-(1->4)-Mur2Ac(oyl-L-Ala-gamma-D-Glu-L-Lys-D-Ala-D-Ala)-di-trans,octa-cis-undecaprenyl diphosphate + L-glutamine + ATP + H2O = beta-D-GlcNAc-(1->4)-Mur2Ac(oyl-L-Ala-D-isoglutaminyl-L-Lys-D-Ala-D-Ala)-di-trans,octa-cis-undecaprenyl diphosphate + L-glutamate + ADP + phosphate + H(+) [RHEA:57928]
  beta-D-GlcNAc-(1->4)-Mur2Ac(oyl-L-Ala-gamma-D-Glu-L-Lys-D-Ala-D-Ala)-di-trans,octa-cis-undecaprenyl diphosphate + ATP = beta-D-GlcNAc-(1->4)-Mur2Ac(oyl-L-Ala-gamma-D-O-P-Glu-L-Lys-D-Ala-D-Ala)-di-trans,octa-cis-undecaprenyl diphosphate + ADP [RHEA:59488]
  beta-D-GlcNAc-(1->4)-Mur2Ac(oyl-L-Ala-gamma-D-O-P-Glu-L-Lys-D-Ala-D-Ala)-di-trans,octa-cis-undecaprenyl diphosphate + NH4(+) = beta-D-GlcNAc-(1->4)-Mur2Ac(oyl-L-Ala-D-isoglutaminyl-L-Lys-D-Ala-D-Ala)-di-trans,octa-cis-undecaprenyl diphosphate + phosphate + H(+) [RHEA:57932]
Other members. Genes: murE (FYJ50_00900, A0A7X2N1G5)
